Organism: Cucumis sativus
Source: PlantRegMap
Method: promoter scan with the factor's binding motif, no further support

Genes with the motif in their promoter (257):
Cucsa.000890, Cucsa.002980, Cucsa.003850, Cucsa.004990, Cucsa.007810, Cucsa.011610, Cucsa.013890, Cucsa.013920, Cucsa.015350, Cucsa.017790, Cucsa.017820, Cucsa.017910, Cucsa.022870, Cucsa.031420, Cucsa.031430, Cucsa.031620, Cucsa.031730, Cucsa.032190, Cucsa.034630, Cucsa.042510, Cucsa.043090, Cucsa.043730, Cucsa.045880, Cucsa.045910, Cucsa.046020,
Cucsa.046480, Cucsa.046730, Cucsa.048140, Cucsa.048270, Cucsa.048660, Cucsa.048710, Cucsa.051190, Cucsa.055310, Cucsa.056000, Cucsa.056200, Cucsa.056250, Cucsa.057810, Cucsa.057820, Cucsa.057850, Cucsa.057870, Cucsa.058440, Cucsa.059720, Cucsa.065620, Cucsa.065730, Cucsa.066110, Cucsa.067660, Cucsa.068430, Cucsa.073220, Cucsa.073260, Cucsa.074270,
Cucsa.074780, Cucsa.074850, Cucsa.075320, Cucsa.077570, Cucsa.079760, Cucsa.083120, Cucsa.083250, Cucsa.083450, Cucsa.086960, Cucsa.087850, Cucsa.088400, Cucsa.091630, Cucsa.091660, Cucsa.091730, Cucsa.095680, Cucsa.095940, Cucsa.097870, Cucsa.098420, Cucsa.098850, Cucsa.099600, Cucsa.099810, Cucsa.099920, Cucsa.099930, Cucsa.101500, Cucsa.101510,
Cucsa.101970, Cucsa.102210, Cucsa.102230, Cucsa.104310, Cucsa.104910, Cucsa.108050, Cucsa.112020, Cucsa.112230, Cucsa.112560, Cucsa.112730, Cucsa.112820, Cucsa.114760, Cucsa.116340, Cucsa.116350, Cucsa.116430, Cucsa.117710, Cucsa.119930, Cucsa.120330, Cucsa.121500, Cucsa.121970, Cucsa.122850, Cucsa.123490, Cucsa.123720, Cucsa.126500, Cucsa.126960,
Cucsa.127070, Cucsa.127460, Cucsa.127500, Cucsa.127850, Cucsa.127950, Cucsa.130780, Cucsa.131030, Cucsa.132550, Cucsa.132560, Cucsa.139490, Cucsa.141610, Cucsa.142100, Cucsa.143430, Cucsa.146630, Cucsa.146970, Cucsa.147870, Cucsa.148910, Cucsa.153630, Cucsa.156270, Cucsa.156970, Cucsa.157370, Cucsa.159870, Cucsa.161210, Cucsa.161490, Cucsa.165210,
Cucsa.165220, Cucsa.167350, Cucsa.173530, Cucsa.174460, Cucsa.174510, Cucsa.175500, Cucsa.175550, Cucsa.176360, Cucsa.176600, Cucsa.181810, Cucsa.181910, Cucsa.182640, Cucsa.184970, Cucsa.185260, Cucsa.187410, Cucsa.192480, Cucsa.193080, Cucsa.193400, Cucsa.196520, Cucsa.197140, Cucsa.197470, Cucsa.199930, Cucsa.199990, Cucsa.200340, Cucsa.202180,
Cucsa.204880, Cucsa.205400, Cucsa.206810, Cucsa.207370, Cucsa.213010, Cucsa.213170, Cucsa.213320, Cucsa.219170, Cucsa.221380, Cucsa.228140, Cucsa.228150, Cucsa.228480, Cucsa.232240, Cucsa.234330, Cucsa.237590, Cucsa.237850, Cucsa.240210, Cucsa.242090, Cucsa.242560, Cucsa.244600, Cucsa.245710, Cucsa.247060, Cucsa.248440, Cucsa.248880, Cucsa.250600,
Cucsa.252480, Cucsa.252690, Cucsa.253470, Cucsa.254030, Cucsa.258050, Cucsa.258790, Cucsa.266080, Cucsa.271790, Cucsa.271840, Cucsa.271990, Cucsa.273610, Cucsa.275630, Cucsa.278990, Cucsa.280670, Cucsa.282000, Cucsa.284730, Cucsa.292600, Cucsa.292820, Cucsa.300830, Cucsa.301720, Cucsa.302420, Cucsa.302800, Cucsa.302840, Cucsa.302920, Cucsa.303600,
Cucsa.303720, Cucsa.303860, Cucsa.306500, Cucsa.307110, Cucsa.308940, Cucsa.310330, Cucsa.310850, Cucsa.311400, Cucsa.311840, Cucsa.312470, Cucsa.312760, Cucsa.313370, Cucsa.316850, Cucsa.318670, Cucsa.318790, Cucsa.318830, Cucsa.322010, Cucsa.326030, Cucsa.327120, Cucsa.332500, Cucsa.332730, Cucsa.334250, Cucsa.337260, Cucsa.337300, Cucsa.339740,
Cucsa.339990, Cucsa.340020, Cucsa.340360, Cucsa.340930, Cucsa.342660, Cucsa.346060, Cucsa.350920, Cucsa.355710, Cucsa.355860, Cucsa.356790, Cucsa.360020, Cucsa.360310, Cucsa.360770, Cucsa.361110, Cucsa.362940, Cucsa.363150, Cucsa.364200, Cucsa.364980, Cucsa.365550, Cucsa.369240, Cucsa.377830, Cucsa.378480, Cucsa.384830, Cucsa.384950, Cucsa.385360,
Cucsa.386660, Cucsa.387810, Cucsa.394260, Cucsa.395220, Cucsa.395780, Cucsa.395850, Cucsa.398150

Regulon: Cucsa.122890 targets
